L-methionine biosynthesis via salvage pathway in Bifidobacterium felsineum

Class: Amino-acid biosynthesis. Proteins placed by automatic annotation (unreviewed entries).

Other members. Genes: mtnN (CSQ86_01820, A0A2M9HLX2)
